Pathway: Carbon fixation in photosynthetic organisms - Methylococcus mesophilus
KEGG pathway mmeo00710
Organism: Methylococcus mesophilus (Prokaryotes > Bacteria > other Gammaproteobacteria > Methylococcus)
Derived from the reference map by orthology, which does not show that the pathway is active here.
Class: Metabolism > Energy metabolism

Reductive pentose phosphate cycle (Calvin cycle) (module M00165, partly present):
1) CO2 + D-Ribulose 1,5-bisphosphate => 3-Phospho-D-glycerate. D-Ribulose 1,5-bisphosphate + CO2 + H2O <=> 2 3-Phospho-D-glycerate (R00024, EC 4.1.1.39). Catalysed by ribulose-bisphosphate carboxylase large chain: OOT43_14670; ribulose-bisphosphate carboxylase small chain: OOT43_14665.
2) 3-Phospho-D-glycerate => 3-Phospho-D-glyceroyl phosphate. ATP + 3-Phospho-D-glycerate <=> ADP + 3-Phospho-D-glyceroyl phosphate (R01512, EC 2.7.2.3). Catalysed by phosphoglycerate kinase: OOT43_05720.
3) 3-Phospho-D-glyceroyl phosphate => D-Glyceraldehyde 3-phosphate. D-Glyceraldehyde 3-phosphate + Orthophosphate + NAD+ <=> 3-Phospho-D-glyceroyl phosphate + NADH + H+ (R01061, EC 1.2.1.12). Catalysed by glyceraldehyde 3-phosphate dehydrogenase (phosphorylating): gap (OOT43_15840).
4) D-Glyceraldehyde 3-phosphate <=> Glycerone phosphate (R01015, EC 5.3.1.1). Catalysed by triosephosphate isomerase (TIM): tpiA (OOT43_07630).
5) D-Glyceraldehyde 3-phosphate + Glycerone phosphate => D-Fructose 1,6-bisphosphate. D-Fructose 1,6-bisphosphate <=> Glycerone phosphate + D-Glyceraldehyde 3-phosphate (R01068, EC 4.1.2.13). Catalysed by fructose-bisphosphate aldolase, class II: fba (OOT43_13115).
6) D-Fructose 1,6-bisphosphate => D-Fructose 6-phosphate. Reaction R00762. No gene is listed for this step.
7) D-Fructose 6-phosphate + D-Glyceraldehyde 3-phosphate <=> D-Erythrose 4-phosphate + D-Xylulose 5-phosphate (R01067, EC 2.2.1.1). Catalysed by transketolase: tkt (OOT43_13090), tkt (OOT43_13120).
8) D-Erythrose 4-phosphate + Glycerone phosphate => Sedoheptulose 1,7-bisphosphate. Sedoheptulose 1,7-bisphosphate <=> Glycerone phosphate + D-Erythrose 4-phosphate (R01829, EC 4.1.2.13). Catalysed by fructose-bisphosphate aldolase, class II: fba.
9) From the product of step 7: D-Erythrose 4-phosphate + D-Fructose 6-phosphate => Sedoheptulose 7-phosphate + D-Glyceraldehyde 3-phosphate. Sedoheptulose 7-phosphate + D-Glyceraldehyde 3-phosphate <=> D-Erythrose 4-phosphate + D-Fructose 6-phosphate (R08575, EC 2.2.1.2). Catalysed by transaldolase: OOT43_13095.
10) From the product of step 8: Sedoheptulose 1,7-bisphosphate => Sedoheptulose 7-phosphate. Reaction R01845. No gene is listed for this step.
11) Sedoheptulose 7-phosphate + D-Glyceraldehyde 3-phosphate <=> D-Ribose 5-phosphate + D-Xylulose 5-phosphate (R01641, EC 2.2.1.1). Catalysed by transketolase: tkt.
12) D-Ribose 5-phosphate <=> D-Ribulose 5-phosphate (R01056, EC 5.3.1.6). Catalysed by ribose 5-phosphate isomerase A: rpiA (OOT43_10270); ribose 5-phosphate isomerase B: rpiB (OOT43_12585).
13) From the product of step 11: D-Xylulose 5-phosphate => D-Ribulose 5-phosphate. D-Ribulose 5-phosphate <=> D-Xylulose 5-phosphate (R01529, EC 5.1.3.1). Catalysed by ribulose-phosphate 3-epimerase: rpe (OOT43_15960).
14) D-Ribulose 5-phosphate => D-Ribulose 1,5-bisphosphate. ATP + D-Ribulose 5-phosphate <=> ADP + D-Ribulose 1,5-bisphosphate (R01523, EC 2.7.1.19). Catalysed by phosphoribulokinase: OOT43_13065.

Further reactions:
* Oxaloacetate => (S)-Malate. (S)-Malate + NAD+ <=> Oxaloacetate + NADH + H+ (R00342, EC 1.1.1.37). Catalysed by malate dehydrogenase: OOT43_16495.
* Pyruvate => Phosphoenolpyruvate. ATP + Pyruvate + Orthophosphate <=> AMP + Phosphoenolpyruvate + Diphosphate (R00206, EC 2.7.9.1). Catalysed by pyruvate, orthophosphate dikinase: ppdK (OOT43_13220).
